Organism: Streptomyces nymphaeiformis. Proteins placed by automatic annotation (unreviewed entries).

Sub-pathway: pyridoxine 5'-phosphate from D-erythrose 4-phosphate
Step 3 of 5: phosphoserine transaminase (EC 2.6.1.52). Genes: serC (GGE06_007148, A0A7W7U723)
  O-phospho-L-serine + 2-oxoglutarate = 3-phosphooxypyruvate + L-glutamate [RHEA:14329]
  4-(phosphooxy)-L-threonine + 2-oxoglutarate = (R)-3-hydroxy-2-oxo-4-phosphooxybutanoate + L-glutamate [RHEA:16573]

Pathway: pyridoxine 5'-phosphate biosynthesis (cofactor biosynthesis) in Streptomyces nymphaeiformis.
